Organism: Mus musculus
Source: Rat Genome Database disease ontology annotations
Evidence codes: ISO sequence orthology

Genes annotated directly (1):
- Dag1 (dystroglycan 1): ISO from CTD PMID:17287727

Disease: Lassa fever
A viral infectious disease that results in infection, has material basis in Lassa virus (Mammarenavirus lassaense), which is transmitted by multimammate rat of the genus Mastomys. The infection has symptom fever, has symptom retrosternal pain, has symptom sore throat, has symptom back pain, has symptom cough, has symptom abdominal pain, has symptom vomiting, has symptom diarrhea, has symptom conjunctivitis, has symptom facial swelling, has symptom proteinuria (protein in the urine), and has symptom mucosal bleeding.
Identifier: DOID:9537
Parent terms: is a Arenaviridae infectious disease; is a Viral Hemorrhagic Fevers
